Urea cycle in Pipa carvalhoi

Class: Nitrogen metabolism. Proteins placed by automatic annotation (unreviewed entries).

Sub-pathway: (N(omega)-L-arginino)succinate from L-aspartate and L-citrulline
Step 1 of 1: argininosuccinate synthase (EC 6.3.4.5). Genes: G5E3P6
  L-citrulline + L-aspartate + ATP = 2-(N(omega)-L-arginino)succinate + AMP + diphosphate + H(+) [RHEA:10932]

Not placed at a step:
Other members. Genes: G5E3W1
